Organism: Capsicum annuum
Source: MapMan bin assignment (PLAZA 5.0)

Genes assigned to this bin (1):
- CAN.G492.5

MapMan bin: Photosynthesis > photophosphorylation > photosystem I > LHC-I complex > component LHCa2
Identifier: 1.1.4.1.2
Parent bin: Photosynthesis > photophosphorylation > photosystem I > LHC-I complex
